# Lipid metabolism > phytosterol biosynthesis > plant sterol pathway

Organism: Citrus clementina
Source: MapMan bin assignment (PLAZA 5.0)

Lipid metabolism > phytosterol biosynthesis > plant sterol pathway > sterol C-24 methyltransferase (2):
LOC18043805, LOC18041707

Lipid metabolism > phytosterol biosynthesis > plant sterol pathway > obtusifoliol 14-alpha demethylase (1):
LOC18032820

Lipid metabolism > phytosterol biosynthesis > plant sterol pathway > sterol delta14 reductase (1):
- LOC18038254 (delta(14)-sterol reductase)

Lipid metabolism > phytosterol biosynthesis > plant sterol pathway > sterol delta8-delta7 isomerase (4):
- LOC18041314 (probable 3-beta-hydroxysteroid-Delta(8),Delta(7)-isomerase)
- LOC18031209 (probable 3-beta-hydroxysteroid-Delta(8),Delta(7)-isomerase)
- LOC18033723 (probable 3-beta-hydroxysteroid-Delta(8),Delta(7)-isomerase)
- LOC18035569 (probable 3-beta-hydroxysteroid-Delta(8),Delta(7)-isomerase)

Lipid metabolism > phytosterol biosynthesis > plant sterol pathway > delta7-sterol C-5 desaturase (1):
LOC18038634

Lipid metabolism > phytosterol biosynthesis > plant sterol pathway > sterol delta7 reductase (1):
LOC18044982

Lipid metabolism > phytosterol biosynthesis > plant sterol pathway > sterol delta24 reductase (1):
- LOC18044079 (delta(24)-sterol reductase)

Lipid metabolism > phytosterol biosynthesis > plant sterol pathway > cyclopropylsterol isomerase (CPI) (1):
- LOC18048020 (cycloeucalenol cycloisomerase)

Lipid metabolism > phytosterol biosynthesis > plant sterol pathway > sterol C-22 desaturase (1):
- LOC18050706 (cytochrome P450 710A1)

Identifier: 5.5.1
Parent bin: Lipid metabolism > phytosterol biosynthesis
Child terms with annotated genes: Lipid metabolism > phytosterol biosynthesis > plant sterol pathway > sterol C-24 methyltransferase (2); Lipid metabolism > phytosterol biosynthesis > plant sterol pathway > obtusifoliol 14-alpha demethylase (1); Lipid metabolism > phytosterol biosynthesis > plant sterol pathway > sterol delta14 reductase (1); Lipid metabolism > phytosterol biosynthesis > plant sterol pathway > sterol delta8-delta7 isomerase (4); Lipid metabolism > phytosterol biosynthesis > plant sterol pathway > delta7-sterol C-5 desaturase (1); Lipid metabolism > phytosterol biosynthesis > plant sterol pathway > sterol delta7 reductase (1); Lipid metabolism > phytosterol biosynthesis > plant sterol pathway > sterol delta24 reductase (1); Lipid metabolism > phytosterol biosynthesis > plant sterol pathway > cyclopropylsterol isomerase (CPI) (1); Lipid metabolism > phytosterol biosynthesis > plant sterol pathway > sterol C-22 desaturase (1)
